RNA processing > organelle machinery > pre-mRNA splicing > mitochondrial RNA splicing > splicing factor (SLO3)
Brachypodium distachyon, MapMan bin assignment (PLAZA 5.0)

Identifier: 16.11.4.2.6
Parent bin: RNA processing > organelle machinery > pre-mRNA splicing > mitochondrial RNA splicing

Genes assigned to this bin (1):
- LOC100844031 (pentatricopeptide repeat-containing protein At3g61360)
